Type II secretion/Type IV pili in Chenggangzhangella methanolivorans CHL1

Genome GCF_019797865.1 (Alphaproteobacteria); 7 of 27 orthologous groups present.

- GspD, Type II/type III secretion systems/type IV pilus secretin GspD/PulD/PilQ/YscC/InvG/EscC/HrcC,GspD/ SctC family (COG1450): K6K41_RS11505 (WP_261405154.1, 801 aa), K6K41_RS16365 (WP_261401394.1, 230 aa)
- GspE, Type II secretion system/type IV pilus assembly ATPase GspE/PulE/PilB (COG2804): K6K41_RS11515 (WP_261405156.1, 558 aa)
- GspF, Type II secretion system/type IV pilus membrane platform protein GspF/PulF/PilC (COG1459): K6K41_RS11495 (WP_261405152.1, 403 aa)
- GspL, Type II secretion system/type IV pilus alignment protein GspL/PulL/PilM (COG4972): K6K41_RS11520 (WP_261405157.1, 290 aa)
- GspO, Type II secretion system/type IV prepilin peptidase GspO/PulO/PilD (COG1989): K6K41_RS11500 (WP_261405153.1, 183 aa)
- GspO, Type II secretion system/type IV prepilin peptidase GspO/PulO/PilD (COG2165): K6K41_RS11490 (WP_261405151.1, 149 aa)
- PilF, Type IV pilus assembly pilotin PilF, contains TPR repeats (COG3063): K6K41_RS04295 (WP_261404052.1, 322 aa)
Not found in this genome: EpsS (COG6003), FimT (COG4970), GspC (COG3031), GspM (COG3166), GspN (COG6001), GspS (COG6002), ComE (COG4796), PulJ (COG4795), PilO (COG3167), FimV (COG3170), PilA (COG4969), PilE (COG4968), PilJ (COG6004), PilT (COG2805), PilV (COG4967), PilW (COG4966), PilX (COG4726), PilY1 (COG3419), PilX2 (COG6006), PilY2 (COG6005)
